Organism: Zostera marina
Source: MapMan bin assignment (PLAZA 5.0)

Genes assigned to this bin (1):
- Zosma06g18940

MapMan bin: Coenzyme metabolism > molybdenum cofactor biosynthesis > modification > molybdopterin sulfurase (ABA3)
Identifier: 7.1.4.1
Parent bin: Coenzyme metabolism > molybdenum cofactor biosynthesis > modification
